MapMan bin: Multi-process regulation > pyrophosphate homeostasis
Species: Daucus carota
Database: MapMan bin assignment (PLAZA 5.0)
Identifier: 27.6
Parent bin: Multi-process regulation
Child terms with annotated genes: Multi-process regulation > pyrophosphate homeostasis > cytosolic pyrophosphatase (5); Multi-process regulation > pyrophosphate homeostasis > plastidial pyrophosphatase (1); Multi-process regulation > pyrophosphate homeostasis > proton-translocating pyrophosphatase (VHP1) (5)

Multi-process regulation > pyrophosphate homeostasis > cytosolic pyrophosphatase (5):
DCAR_006570, DCAR_009255, DCAR_011475, DCAR_014833, DCAR_020856

Multi-process regulation > pyrophosphate homeostasis > plastidial pyrophosphatase (1):
DCAR_021918

Multi-process regulation > pyrophosphate homeostasis > proton-translocating pyrophosphatase (VHP1) (5):
DCAR_009337, DCAR_025525, DCAR_020893, DCAR_014909, DCAR_005417
